One subsystem of Path2Models BMID000000140310, a genome-scale metabolic model of Herpetosiphon aurantiacus (strain ATCC 23779 / DSM 785): 2 reactions and 1 gene.
The model assigns no subsystems; reactions are grouped by the KEGG pathway of their KEGG reaction, so a group may be only a fragment of its pathway. Arrows are two-way because the pipeline did not curate directions.

- 2 Farnesyl diphosphate ⇌ diphosphate(3-) + presqualene diphosphate in the intracellular. farnesyl-diphosphate:farnesyl-diphosphate farnesyltransferase (EC 2.5.1.-, 2.5.1.103, 2.5.1.21, 2.5.1.96), encoded by MetaCyc_GHYA_2734_MONOMER.
- H(+) + presqualene diphosphate + NADPH ⇌ diphosphate(3-) + squalene + NADP(+) in the intracellular. presqualene-diphosphate diphosphate-lyase (reducing, squalene-forming) (EC 1.3.1.-, 1.3.1.96, 2.5.1.21), encoded by MetaCyc_GHYA_2734_MONOMER.

Subsystem: Sesquiterpenoid and triterpenoid biosynthesis